# Chromatin organisation > chromatin structure > DNA wrapping > histone (H4)

Organism: Olea europaea
Source: MapMan bin assignment (PLAZA 5.0)

Genes assigned to this bin (14):
Oeu041406.1, Oeu049224.1, Oeu036162.1, Oeu062309.1, Oeu018000.1, Oeu060037.1, Oeu005177.1, Oeu038761.1, Oeu002615.1, Oeu063397.1, Oeu047347.1, Oeu047348.1, Oeu033583.1, Oeu040995.1

Identifier: 12.1.1.4
Parent bin: Chromatin organisation > chromatin structure > DNA wrapping
